Organism: Cucumis sativus
Source: MapMan bin assignment (MapMan store resource 536)

Genes assigned to this bin (2):
- csav3_2g029810
- csav3_3g007620

MapMan bin: Protein biosynthesis > ribosome biogenesis > small ribosomal subunit (SSU) > SSU proteome > component eS6
Identifier: 17.1.3.1.7
Parent bin: Protein biosynthesis > ribosome biogenesis > small ribosomal subunit (SSU) > SSU proteome
